# Protein translocation > endoplasmic reticulum > co-translational insertion system > SRP (signal recognition particle) receptor complex

Organism: Elaeis guineensis
Source: MapMan bin assignment (PLAZA 5.0)

Protein translocation > endoplasmic reticulum > co-translational insertion system > SRP (signal recognition particle) receptor complex > component SR-alpha (2):
- p5.00_sc03196_p0001
- p5.00_sc00835_p0004

Protein translocation > endoplasmic reticulum > co-translational insertion system > SRP (signal recognition particle) receptor complex > component SR-beta (2):
p5.00_sc00085_p0040 p5.00_sc00202_p0003

Identifier: 23.3.1.2
Parent bin: Protein translocation > endoplasmic reticulum > co-translational insertion system
Child terms with annotated genes: Protein translocation > endoplasmic reticulum > co-translational insertion system > SRP (signal recognition particle) receptor complex > component SR-alpha (2); Protein translocation > endoplasmic reticulum > co-translational insertion system > SRP (signal recognition particle) receptor complex > component SR-beta (2)
